Pathway: Biotin metabolism - Komagataeibacter oboediens
KEGG pathway koi00780
Organism: Komagataeibacter oboediens (Prokaryotes > Bacteria > Alphaproteobacteria > Komagataeibacter)
Projected from a reference pathway through KEGG orthologs, so not all of it need apply to this organism.
Class: Metabolism > Metabolism of cofactors and vitamins

Pimeloyl-ACP biosynthesis, BioC-BioH pathway, malonyl-ACP => pimeloyl-ACP (module M00572, complete in this genome)
1) Malonyl-[acyl-carrier protein] => Malonyl-[acp] methyl ester. S-Adenosyl-L-methionine + Malonyl-[acyl-carrier protein] <=> S-Adenosyl-L-homocysteine + Malonyl-[acp] methyl ester (R09543, EC 2.1.1.197). Catalysed by malonyl-CoA O-methyltransferase: bioD (LV478_16030).
2) Malonyl-[acp] methyl ester => 3-Ketoglutaryl-[acp] methyl ester. Malonyl-[acp] methyl ester + Malonyl-[acyl-carrier protein] <=> 3-Ketoglutaryl-[acp] methyl ester + CO2 + Acyl-carrier protein (R10115, EC 2.3.1.179). Catalysed by 3-oxoacyl-[acyl-carrier-protein] synthase II: fabF (LV478_10455).
3) 3-Ketoglutaryl-[acp] methyl ester => 3-Hydroxyglutaryl-[acp] methyl ester. 3-Ketoglutaryl-[acp] methyl ester + NADPH + H+ <=> 3-Hydroxyglutaryl-[acp] methyl ester + NADP+ (R10116, EC 1.1.1.100). Catalysed by 3-oxoacyl-[acyl-carrier protein] reductase: LV478_02560, fabG (LV478_10445), LV478_12545, LV478_15695.
4) 3-Hydroxyglutaryl-[acp] methyl ester => Enoylglutaryl-[acp] methyl ester. 3-Hydroxyglutaryl-[acp] methyl ester <=> Enoylglutaryl-[acp] methyl ester + H2O (R10117, EC 4.2.1.59). Catalysed by 3-hydroxyacyl-[acyl-carrier-protein] dehydratase: fabZ (LV478_08575).
5) Enoylglutaryl-[acp] methyl ester => Glutaryl-[acp] methyl ester. Enoylglutaryl-[acp] methyl ester + NADPH + H+ <=> Glutaryl-[acp] methyl ester + NADP+ (R10118, EC 1.3.1.10). Catalysed by enoyl-[acyl-carrier protein] reductase I: fabI (LV478_15875).
6) Glutaryl-[acp] methyl ester => 3-Ketopimeloyl-[acp] methyl ester. Glutaryl-[acp] methyl ester + Malonyl-[acyl-carrier protein] <=> 3-Ketopimeloyl-[acp] methyl ester + CO2 + Acyl-carrier protein (R10119, EC 2.3.1.179). Catalysed by 3-oxoacyl-[acyl-carrier-protein] synthase II: fabF.
7) 3-Ketopimeloyl-[acp] methyl ester => 3-Hydroxypimeloyl-[acp] methyl ester. 3-Ketopimeloyl-[acp] methyl ester + NADPH + H+ <=> 3-Hydroxypimeloyl-[acp] methyl ester + NADP+ (R10120, EC 1.1.1.100). Catalysed by 3-oxoacyl-[acyl-carrier protein] reductase: LV478_02560, fabG, LV478_12545, LV478_15695.
8) 3-Hydroxypimeloyl-[acp] methyl ester => Enoylpimeloyl-[acp] methyl ester. 3-Hydroxypimeloyl-[acp] methyl ester <=> Enoylpimeloyl-[acp] methyl ester + H2O (R10121, EC 4.2.1.59). Catalysed by 3-hydroxyacyl-[acyl-carrier-protein] dehydratase: fabZ.
9) Enoylpimeloyl-[acp] methyl ester => Pimeloyl-[acyl-carrier protein] methyl ester. Enoylpimeloyl-[acp] methyl ester + NADPH + H+ <=> Pimeloyl-[acyl-carrier protein] methyl ester + NADP+ (R10122, EC 1.3.1.10). Catalysed by enoyl-[acyl-carrier protein] reductase I: fabI.
10) Pimeloyl-[acyl-carrier protein] methyl ester => Pimeloyl-[acyl-carrier protein]. Pimeloyl-[acyl-carrier protein] methyl ester + H2O <=> Pimeloyl-[acyl-carrier protein] + Methanol (R09725, EC 3.1.1.85). Catalysed by pimeloyl-[acyl-carrier protein] methyl ester esterase: LV478_16035.

Biotin biosynthesis, pimeloyl-ACP/CoA => biotin (module M00123, complete in this genome)
1) Pimeloyl-[acyl-carrier protein] => 8-Amino-7-oxononanoate. Pimeloyl-[acyl-carrier protein] + L-Alanine <=> 8-Amino-7-oxononanoate + Acyl-carrier protein + CO2 (R10124, EC 2.3.1.47). Catalysed by 8-amino-7-oxononanoate synthase: LV478_10515, LV478_16040.
2) New starting compound: Pimeloyl-CoA => 8-Amino-7-oxononanoate. Pimeloyl-CoA + L-Alanine <=> 8-Amino-7-oxononanoate + CoA + CO2 (R03210, EC 2.3.1.47). Catalysed by 8-amino-7-oxononanoate synthase: LV478_10515, LV478_16040.
3) 8-Amino-7-oxononanoate => 7,8-Diaminononanoate. S-Adenosyl-L-methionine + 8-Amino-7-oxononanoate <=> S-Adenosyl-4-methylthio-2-oxobutanoate + 7,8-Diaminononanoate (R03231, EC 2.6.1.62). Catalysed by adenosylmethionine---8-amino-7-oxononanoate aminotransferase: LV478_16045.
4) 7,8-Diaminononanoate => Dethiobiotin. ATP + 7,8-Diaminononanoate + CO2 <=> ADP + Orthophosphate + Dethiobiotin (R03182, EC 6.3.3.3). Catalysed by dethiobiotin synthetase: bioD.
5) Dethiobiotin => Biotin. Dethiobiotin + Sulfur donor + 2 S-Adenosyl-L-methionine + 2 e- + 2 H+ <=> Biotin + 2 L-Methionine + 2 5'-Deoxyadenosine (R01078, EC 2.8.1.6). Catalysed by biotin synthase: bioB (LV478_10400).

Further reactions
- 8-Amino-7-(carboxyamino)nonanoate => Dethiobiotin. 8-Amino-7-(carboxyamino)nonanoate + ATP <=> Dethiobiotin + ADP + Orthophosphate (R12934, EC 6.3.3.3). Catalysed by dethiobiotin synthetase: bioD.
- Biotin => Biotinyl-5'-AMP. ATP + Biotin <=> Diphosphate + Biotinyl-5'-AMP (R01074, EC 6.3.4.15). Catalysed by BirA family transcriptional regulator, biotin operon repressor / biotin---[acetyl-CoA-carboxylase] ligase: LV478_16930.
- Biotinyl-5'-AMP => Holo-[carboxylase]. Biotinyl-5'-AMP + Apo-[carboxylase] <=> AMP + Holo-[carboxylase] (R05145, EC 6.3.4.15). Catalysed by BirA family transcriptional regulator, biotin operon repressor / biotin---[acetyl-CoA-carboxylase] ligase: LV478_16930.

Modules complete in this genome
- Biotin biosynthesis, pimeloyl-ACP/CoA => biotin (M00123)
- Pimeloyl-ACP biosynthesis, BioC-BioH pathway, malonyl-ACP => pimeloyl-ACP (M00572)
